Pathway: Phosphotransferase system (PTS) - Haematobacter massiliensis
KEGG pathway hml02060
Organism: Haematobacter massiliensis (Prokaryotes > Bacteria > Alphaproteobacteria > Haematobacter)
Genes are placed on KEGG's reference pathway by orthology. The organism may not use every step.
Class: Environmental Information Processing > Membrane transport

[Interactions and regulation (reference wiring, genes placed by orthology)]
  HmaOT1_10930 [ptsH] activates HmaOT1_10935 [manXa] by phosphorylation.
  HmaOT1_10935 [manXa] is linked to D-Mannose 6-phosphate (relation type not given).
  D-Mannose is linked to HmaOT1_10935 [manXa] (relation type not given).
  Nitrogen is linked to HmaOT1_03215 [ptsN] (relation type not given).

[Genes]
  HmaOT1_10930: HPr family phosphocarrier protein [K02784]
  HmaOT1_10935: PTS fructose transporter subunit IIA [K02793; EC 2.7.1.191]
  ptsP (HmaOT1_05240): phosphoenolpyruvate--protein phosphotransferase [K08484; EC 2.7.3.9]
  HmaOT1_03215: PTS lactose transporter subunit IIC [K02806; EC 2.7.1.-]
